MapMan bin: Protein translocation > peroxisome > importomer translocation system > receptor polyubiquitination system
Species: Lonicera japonica
Database: MapMan bin assignment (PLAZA 5.0)
Identifier: 23.4.1.4
Parent bin: Protein translocation > peroxisome > importomer translocation system
Child terms with annotated genes: Protein translocation > peroxisome > importomer translocation system > receptor polyubiquitination system > component Pex2 (2); Protein translocation > peroxisome > importomer translocation system > receptor polyubiquitination system > component Pex10 (1)

Protein translocation > peroxisome > importomer translocation system > receptor polyubiquitination system > component Pex2 (2):
- Lj5C318G10
- Lj5C56G8

Protein translocation > peroxisome > importomer translocation system > receptor polyubiquitination system > component Pex10 (1):
- Lj2A627G34
